Pathway: Arginine biosynthesis - Vallitalea pronyensis
KEGG pathway vpy00220
Organism: Vallitalea pronyensis (Prokaryotes > Bacteria > Clostridia > Vallitalea)
The steps and any description are KEGG's general ones. This genome's genes are matched to them by orthology.
Class: Metabolism > Amino acid metabolism

Ornithine biosynthesis, glutamate => ornithine (module M00028, complete in this genome):
1) L-Glutamate => N-Acetyl-L-glutamate. Acetyl-CoA + L-Glutamate <=> CoA + N-Acetyl-L-glutamate (R00259, EC 2.3.1.1). Catalysed by glutamate N-acetyltransferase / amino-acid N-acetyltransferase: argJ (HZI73_17225).
2) N-Acetyl-L-glutamate => N-Acetyl-L-glutamate 5-phosphate. ATP + N-Acetyl-L-glutamate <=> ADP + N-Acetyl-L-glutamate 5-phosphate (R02649, EC 2.7.2.8). Catalysed by acetylglutamate kinase: argB (HZI73_17220).
3) N-Acetyl-L-glutamate 5-phosphate => N-Acetyl-L-glutamate 5-semialdehyde. N-Acetyl-L-glutamate 5-semialdehyde + Orthophosphate + NADP+ <=> N-Acetyl-L-glutamate 5-phosphate + NADPH + H+ (R03443, EC 1.2.1.38). Catalysed by N-acetyl-gamma-glutamyl-phosphate reductase: HZI73_17230.
4) N-Acetyl-L-glutamate 5-semialdehyde => N-Acetylornithine. N-Acetylornithine + 2-Oxoglutarate <=> N-Acetyl-L-glutamate 5-semialdehyde + L-Glutamate (R02283, EC 2.6.1.11). Catalysed by acetylornithine/N-succinyldiaminopimelate aminotransferase: HZI73_17215.
5) N-Acetylornithine <=> L-Ornithine. N-Acetylornithine + L-Glutamate <=> L-Ornithine + N-Acetyl-L-glutamate (R02282, EC 2.3.1.35). Catalysed by glutamate N-acetyltransferase / amino-acid N-acetyltransferase: argJ.

Arginine biosynthesis, ornithine => arginine (module M00844, complete in this genome):
1) Carbamoyl phosphate + L-Ornithine => L-Citrulline. Carbamoyl phosphate + L-Ornithine <=> Orthophosphate + L-Citrulline (R01398, EC 2.1.3.3). Catalysed by ornithine carbamoyltransferase: argF (HZI73_07765), argF (HZI73_17685).
2) L-Citrulline + L-Aspartate => N-(L-Arginino)succinate. ATP + L-Citrulline + L-Aspartate <=> AMP + Diphosphate + N-(L-Arginino)succinate (R01954, EC 6.3.4.5). Catalysed by argininosuccinate synthase: HZI73_17240.
3) N-(L-Arginino)succinate => L-Arginine + Fumarate. N-(L-Arginino)succinate <=> Fumarate + L-Arginine (R01086, EC 4.3.2.1). Catalysed by argininosuccinate lyase: argH (HZI73_17245).

Ornithine-ammonia cycle (module M00978, partly present):
1) Ammonia => L-Glutamine. ATP + L-Glutamate + Ammonia <=> ADP + Orthophosphate + L-Glutamine (R00253, EC 6.3.1.2). Catalysed by glutamine synthetase: glnA (HZI73_05035), glnA (HZI73_06620), HZI73_06630.
2) L-Glutamine => Carbamoyl phosphate. 2 ATP + L-Glutamine + HCO3- + H2O <=> 2 ADP + Orthophosphate + L-Glutamate + Carbamoyl phosphate (R00575, EC 6.3.5.5). Catalysed by carbamoyl-phosphate synthase large subunit: carB (HZI73_06310), HZI73_06390, carB (HZI73_17205); carbamoyl-phosphate synthase small subunit: carA (HZI73_06305), carA (HZI73_17210).
3) Carbamoyl phosphate => L-Citrulline. Reaction R01398 (argF), as in step 1 of module M00844.
4) L-Citrulline => N-(L-Arginino)succinate. Reaction R01954 (HZI73_17240), as in step 2 of module M00844.
5) N-(L-Arginino)succinate => L-Arginine. Reaction R01086 (argH), as in step 3 of module M00844.
6) L-Arginine => CO2 + Ammonia. Reaction R13308. No gene is listed for this step.

Further reactions:
  L-Glutamate <=> Ammonia. L-Glutamate + NAD+ + H2O <=> 2-Oxoglutarate + Ammonia + NADH + H+ (R00243, EC 1.4.1.2). Catalysed by glutamate dehydrogenase: HZI73_23770.
  Ammonia <=> Carbamoyl phosphate. ATP + Ammonia + HCO3- <=> ADP + Carbamoyl phosphate + H2O (R00150, EC 2.7.2.2). Catalysed by carbamate kinase: arcC (HZI73_07775), arcC (HZI73_14820).
  L-Glutamate <=> Ammonia. L-Glutamate + NADP+ + H2O <=> 2-Oxoglutarate + Ammonia + NADPH + H+ (R00248, EC 1.4.1.4). Catalysed by glutamate dehydrogenase (NADP+): gdhA (HZI73_25575).
  L-Arginine <=> L-Citrulline. L-Arginine + H2O <=> L-Citrulline + Ammonia (R00552, EC 3.5.3.6). Catalysed by arginine deiminase: arcA (HZI73_17690).
  L-Glutamine => Ammonia. L-Glutamine + H2O <=> L-Glutamate + Ammonia (R00256, EC 6.3.5.5). Catalysed by carbamoyl-phosphate synthase large subunit: carB, HZI73_06390; carbamoyl-phosphate synthase small subunit: carA.
  2-Oxoglutarate => L-Glutamate. L-Aspartate + 2-Oxoglutarate <=> Oxaloacetate + L-Glutamate (R00355, EC 2.6.1.1). Catalysed by aspartate aminotransferase: HZI73_12460; aspartate aminotransferase: HZI73_03395.

Modules complete in this genome:
  Ornithine biosynthesis, glutamate => ornithine (M00028)
  Arginine biosynthesis, ornithine => arginine (M00844)
